A KEGG organism pathway
Organism: Notechis scutatus (mainland tiger snake) (Eukaryotes > Animals > Reptiles > Squamata)
Derived from the reference map by orthology, which does not show that the pathway is active here.

Reactions:
* Phosphatidylcholine => Linoleate. Phosphatidylcholine + H2O <=> 1-Acyl-sn-glycero-3-phosphocholine + Linoleate (R07064, EC 3.1.1.4). Catalysed by secretory phospholipase A2: PLA2G12A (113412836), PLA2G12B (113421031), 113421295, 113421399, 113421433, PLA2G10 (113422370), 113423986, 113423988, 113423989, PLA2G3 (113425759), 113431665, 113432405, 113432416; phospholipase B1, membrane-associated: PLB1 (113421340); cytosolic phospholipase A2: 113409993, 113409996, 113410158, PLA2G4A (113413195), 113414236, PLA2G4E (113414252), PLA2G4F (113414253), 113414372, 113414373, 113426287, PLA2G4C (113426288); HRAS-like suppressor 3: 113412325, 113427551, 113427552, 113432610.
* Linoleate => 9(10)-EpOME. Linoleate + Oxygen + NADPH + H+ <=> 9(10)-EpOME + NADP+ + H2O (R07055, EC 1.14.14.1). Catalysed by cytochrome P450 family 2 subfamily C: 113414159, 113426274; cytochrome P450 family 3 subfamily A: 113426999, 113427000, 113430149.
* Linoleate => 12(13)-EpOME. Linoleate + Oxygen + NADPH + H+ <=> 12(13)-EpOME + NADP+ + H2O (R07056, EC 1.14.14.1). Catalysed by cytochrome P450 family 2 subfamily C: 113414159, 113426274; cytochrome P450 family 3 subfamily A: 113426999, 113427000, 113430149.

Name of this pathway: Linoleic acid metabolism - Notechis scutatus (mainland tiger snake)
KEGG pathway nss00591
Class: Metabolism > Lipid metabolism
